EMBL GEMs Gordonia effusa NBRC 100432: Fatty acid activation
Organism: Gordonia effusa NBRC 100432
4 reactions and 7 genes.
The model file names no subsystems; reactions are grouped by the subsystem or pathway that their identifiers have in BiGG, VMH, KEGG or MetaCyc, so a group may be only a fragment of its pathway.

1. Fatty acid  CoA ligase  hexadecanoate, EC 6.2.1.3
   ATP + CoA + Hexadecanoate (n-C16:0) => AMP + Palmitoyl-CoA (n-C16:0CoA) + Diphosphate  (cytosol)
   Genes: WP_007315880.1 or WP_007315978.1 or WP_007316327.1 or WP_007317509.1 or WP_007318380.1 or WP_007319962.1

2. Fatty acid  CoA ligase  hexadecenoate
   ATP + CoA + Hexadecenoate (n-C16:1) => AMP + Hexadecenoyl-CoA (n-C16:1CoA) + Diphosphate  (cytosol)
   Genes: WP_007315880.1 or WP_007315978.1 or WP_007317509.1

3. Fatty acid  CoA ligase  octadecenoate
   ATP + CoA + Octadecenoate (n-C18:1) => AMP + Octadecenoyl-CoA (n-C18:1CoA) + Diphosphate  (cytosol)
   Genes: WP_007315880.1 or WP_007315978.1 or WP_007317509.1 or WP_040525078.1

4. Fatty-acid--CoA ligase (octanoate), EC 6.2.1.3
   ATP + CoA + Octanoate (n-C8:0) => AMP + Octanoyl-CoA (n-C8:0CoA) + Diphosphate  (cytosol)
   Genes: WP_007316327.1

Genes: WP_007315880.1, WP_007315978.1, WP_007316327.1, WP_007317509.1, WP_007318380.1, WP_007319962.1, WP_040525078.1